Hydrolases: glycosylases (EC 3.2) in the metabolic network bigg_iLJ478 of Thermotoga maritima (strain ATCC 43589 / DSM 3109 / JCM 10099 / NBRC 100826 / MSB8)

- Beta-N-acetylhexosaminidase, cytosol (AHEXASE3): N,N'-diacetylchitobiose + H2O => 2 N-acetyl-D-glucosamine [cytoplasm]. Genes: TM_0809. EC 3.2.1.52
- Raffinose hydrolyzing enzyme (RAFH): raffinose + H2O => beta-D-fructose + melibiose [cytoplasm]. Genes: TM_1414. EC 3.2.1.26
- B-galactosidase (LACZ): lactose + H2O => alpha-D-galactose + D-glucose [cytoplasm]. Genes: TM_1193 or TM_1195. EC 3.2.1.23
- Beta-glucosidase (BGLA): D-cellobiose + H2O => 2 D-glucose [cytoplasm]. Genes: TM_0025 or TM_0076. EC 3.2.1.21
- A-galactosidase (melibiose) (GALS3): melibiose + H2O => alpha-D-galactose + D-glucose [cytoplasm]. Genes: TM_1192. EC 3.2.1.22
- S-adenosylhomocysteine nucleosidase (AHCYSNS): S-adenosyl-L-homocysteine + H2O <=> adenine + S-Ribosyl-L-homocysteine [cytoplasm]. Genes: TM_1129. EC 3.2.2.9
- Methylthioadenosine nucleosidase (MTAN): S-methyl-5'-thioadenosine + H2O => adenine + 5-(methylsulfanyl)-D-ribose [cytoplasm]. Genes: TM_1129. EC 3.2.2.9
- Alpha,alpha-trehalase (TREH): alpha,alpha-trehalose + H2O => 2 D-glucose [cytoplasm]. EC 3.2.1.28
- 6-phospho-beta-glucosidase (BGLA1): 6-phospho-beta-D-glucosyl-(1->4)-beta-D-glucose + H2O => D-glucose 6-phosphate + D-glucose + 2 H(+) [cytoplasm]. Genes: TM_1281. EC 3.2.1.86
- Alpha glucosidase (MALT): D-maltose + H2O => 2 D-glucose [cytoplasm]. Genes: TM_1834. EC 3.2.1.20
- Maltodextrin glucosidase (maltotriose) (MLTG1): alpha-maltotriose + H2O => D-glucose + D-maltose [cytoplasm]. Genes: TM_1835 or TM_1438. EC 3.2.1.20
- Sucrose hydrolyzing enzyme (SUCR): sucrose + H2O => D-glucose + beta-D-fructose [cytoplasm]. Genes: TM_1414 or TM_1068 or TM_0752. EC 3.2.1.26
